Oxidative Phosphorylation in Lactobacillus fructivorans ATCC 27394
Subsystem of EMBL GEMs Lactobacillus fructivorans ATCC 27394, a genome-scale metabolic model of Lactobacillus fructivorans ATCC 27394. It holds 6 reactions and 6 genes.
The model file names no subsystems; reactions are grouped by the subsystem or pathway that their identifiers have in BiGG, VMH, KEGG or MetaCyc, so a group may be only a fragment of its pathway.

reaction | equation | compartment | EC | gene rule | PMID
Calcium transport via ABC system | ATP [cytosol] + H2O [cytosol] + Calcium [extracellular space] → ADP [cytosol] + Calcium [cytosol] + H+ [cytosol] + Phosphate [cytosol] | several | 3.6.3.8 | WP_056998390.1 | -
NADPH Quinone Reductase (Ubiquinone-8) | H+ + Nicotinamide adenine dinucleotide phosphate - reduced + Ubiquinone-8 → Nicotinamide adenine dinucleotide phosphate + Ubiquinol-8 | cytosol | - | WP_082619022.1 | -
Pyruvate oxidase | H2O + Pyruvate + Ubiquinone-8 → Acetate + CO2 + Ubiquinol-8 | cytosol | - | WP_056998417.1 | -
QRr | H+ + Nicotinamide adenine dinucleotide phosphate - reduced + Ubiquinone → Nicotinamide adenine dinucleotide phosphate + Ubiquinol | cytosol | - | WP_082619022.1 | -
Thioredoxin reductase (NADPH) | H+ + Nicotinamide adenine dinucleotide phosphate - reduced + Oxidized thioredoxin → Nicotinamide adenine dinucleotide phosphate + Reduced thioredoxin | cytosol | 1.8.1.9 | WP_010022950.1 or trxB [WP_039144486_1] or WP_082619037.1 | -
Trithionate Reductase | Ubiquinol-8 [cytosol] + Trithionate [extracellular space] → 4 H+ [cytosol] + Ubiquinone-8 [cytosol] + Sulfite [extracellular space] + Thiosulfate [extracellular space] | several | - | - | -